L-tryptophan biosynthesis in Cafeteria roenbergensis

Class: Amino-acid biosynthesis. Proteins placed by automatic annotation (unreviewed entries).

Sub-pathway: L-tryptophan from chorismate
Step 4 of 5: indole-3-glycerol-phosphate synthase (EC 4.1.1.48); phosphoribosylanthranilate isomerase (EC 5.3.1.24). Genes: FNF29_00459 (A0A5A8CXE7)
  1-(2-carboxyphenylamino)-1-deoxy-D-ribulose 5-phosphate + H(+) = (1S,2R)-1-C-(indol-3-yl)glycerol 3-phosphate + CO2 + H2O [RHEA:23476]
  N-(5-phospho-beta-D-ribosyl)anthranilate = 1-(2-carboxyphenylamino)-1-deoxy-D-ribulose 5-phosphate [RHEA:21540]
Step 5 of 5: tryptophan synthase (EC 4.2.1.20). Genes: FNF29_08181 (A0A5A8C5J2), FNF29_00193 (A0A5A8E5B4)
  (1S,2R)-1-C-(indol-3-yl)glycerol 3-phosphate + L-serine = D-glyceraldehyde 3-phosphate + L-tryptophan + H2O [RHEA:10532]
